Exopolysaccharide biosynthesis - Corynebacterium axilliensis
KEGG pathway caxi00543
Organism: Corynebacterium axilliensis (Prokaryotes > Bacteria > Actinomycetota > Corynebacterium)
Genes are placed on KEGG's reference pathway by orthology. The organism may not use every step.
Only part of this genome's gene assignments is listed here.
Class: Metabolism > Glycan biosynthesis and metabolism

## Genes
  epsC (ACKFR8_06780): serine O-acetyltransferase [K00640; EC 2.3.1.30]
